Cellular respiration > oxidative phosphorylation > NADH dehydrogenase complex > non-core modules > beta subcomplex > component NDUFB8
Lupinus albus, MapMan bin assignment (PLAZA 5.0)

Identifier: 2.4.1.4.2.6
Parent bin: Cellular respiration > oxidative phosphorylation > NADH dehydrogenase complex > non-core modules > beta subcomplex

Genes assigned to this bin (2):
- Lalb_Chr05g0225721
- Lalb_Chr09g0334171
